Gut microbiome atlas model msp_0187: Glyoxylate and dicarboxylate metabolism
Organism: Bacteroides togonis (metagenomic species pangenome msp_0187)
13 reactions.
The model file names no subsystems; reactions are grouped by the subsystem or pathway that their identifiers have in BiGG, VMH, KEGG or MetaCyc, so a group may be only a fragment of its pathway.

1. (R,R)-Tartrate hydro-lyase, EC 4.2.1.32, 4.2.1.81
   Tartrate => H2O + Oxaloacetate  (cytosol)

2. 4-Hydroxy-2-oxoglutarate glyoxylate-lyase, EC 4.1.3.16, 4.1.1.3, 4.1.2.14
   4-Hydroxy-2-oxoglutarate => Pyruvate + Glyoxalate  (cytosol)

3. Glycolate:NADP+ oxidoreductase, EC 1.1.1.79, 1.1.1.26
   NADPH + Glyoxalate + H+ => NADP + Glycolate  (cytosol)

4. (S)-2-Hydroxy-acid:oxygen 2-oxidoreductase, EC 1.1.3.15
   O2 + Glycolate => H2O2 + Glyoxalate  (cytosol)

5. Glycolate:NAD+ oxidoreductase, EC 1.1.1.26, 1.1.1.29
   NADH + Glyoxalate + H+ => NAD + Glycolate  (cytosol)

6. 10-Formyltetrahydrofolate amidohydrolase, EC 3.5.1.10
   H2O + 10-Formyltetrahydrofolate => Formate + H+ + Tetrahydrofolate  (cytosol)

7. Formate:NAD+ oxidoreductase, EC 1.2.1.2
   NAD + Formate => NADH + CO2  (cytosol)

8. glycine synthase, EC 2.1.2.10
   NAD + Glycine + Tetrahydrofolate <=> NADH + CO2 + NH3 + 5-10-Methylenetetrahydrofolate  (cytosol)

9. 2-Phosphoglycolate phosphohydrolase, EC 3.1.3.18
   H2O + 2-Phosphoglycolate => Phosphate + H+ + Glycolate  (cytosol)

10. Glycol:NAD+ oxidoreductase, EC 1.1.1.77
   NAD + 1,2-Ethanediol <=> NADH + H+ + Glycolaldehyde  (cytosol)

11. glycolaldehyde:NAD+ oxidoreductase, EC 1.2.1.21
   H2O + NAD + Glycolaldehyde => NADH + 2 H+ + Glycolate  (cytosol)

12. (3R)-3-Hydroxybutanoyl-CoA hydro-lyase, EC 4.2.1.55
   (R)-3-Hydroxybutanoyl-CoA <=> H2O + Crotonyl-CoA  (cytosol)

13. L-Glutamate:ferredoxin oxidoreductase (transaminating), EC 1.4.7.1
   2-Oxoglutarate + L-Glutamine + 2 H+ + 2 Reducedferredoxin => 2 L-Glutamate + 2 Oxidizedferredoxin  (cytosol)